CDP-diacylglycerol biosynthesis in Alloprevotella rava F0323

Class: Phospholipid metabolism. Proteins placed by automatic annotation (unreviewed entries).

Sub-pathway: CDP-diacylglycerol from sn-glycerol 3-phosphate
Step 3 of 3: phosphatidate cytidylyltransferase (EC 2.7.7.41). Genes: HMPREF9332_00907 (G5GBF6)
  a 1,2-diacyl-sn-glycero-3-phosphate + CTP + H(+) = a CDP-1,2-diacyl-sn-glycerol + diphosphate [RHEA:16229]
